EMBL GEMs bacterium endosymbiont of Mortierella elongata FMR23 6: Reactions with no subsystem
Organism: bacterium endosymbiont of Mortierella elongata FMR23 6
5 reactions and 3 genes.

reaction | equation | compartment | EC | gene rule | PMID
GRXR: Glutaredoxin reductase | Glutaredoxin (oxidized) + 2 Reduced glutathione → Glutaredoxin (reduced) + Oxidized glutathione | cytosol | 1.8.4.2 | WP_026921127.1 or WP_026921578.1 | -
SCYSSL_1: SCYSSL | 2 Reduced glutathione + S-Sulfo-L-cysteine ⇌ L-Cysteine + Oxidized glutathione + H+ + Sulfite | cytosol | - | - | -
Growth: Biomass reaction | 0.000215957 10-Formyltetrahydrofolate + 0.497466 L-Alanine + 0.000215957 S-Adenosyl-L-methionine + 0.286451 L-Arginine + 0.233442 L-Asparagine + 0.233442 L-Aspartate + 52.4155 ATP + 0.00504062 Calcium + 0.00504062 Chloride + 0.000557809 CoA + 9.68419e-05 Co2+ + 0.129292 CTP + 0.000686609 Cu2+ + 0.0886878 L-Cysteine + 0.0253397 DATP + 0.0261638 DCTP + 0.0261638 DGTP + 0.0253397 DTTP + 0.000215957 FAD + 0.00650293 Fe2+ + 0.00756142 Fe3+ + 0.254849 L-Glutamine + 0.254849 L-Glutamate + 0.59329 Glycine + 0.208303 GTP + 47.0666 H2O + 0.0917461 L-Histidine + 0.281354 L-Isoleucine + 0.189029 Potassium + 0.436303 L-Leucine + 0.332324 L-Lysine + 0.148832 L-Methionine + 0.00840103 Magnesium + 0.000215957 5,10-Methylenetetrahydrofolate + 0.000669178 Mn2+ + 9.68419e-05 Menaquinol 8 + 0.00177318 NAD+ + 0.000432883 NADP+ + 0.179414 L-Phenylalanine + 0.214074 L-Proline + 0.000215957 Pyridoxal 5'-phosphate + 0.000215957 Riboflavin + 0.208977 L-Serine + 0.004201 Sulfate + 0.000215957 5,6,7,8-Tetrahydrofolate + 0.000215957 Thiamine diphosphate + 0.245675 L-Threonine + 0.0550478 L-Tryptophan + 0.133541 L-Tyrosine + 0.0968419 Undecaprenyl-diphospho-N-acetylmuramoyl-(N-acetylglucosamine)-L-ala-D-glu-meso-2,6-diaminopimeloyl-D-ala-D-ala + 0.139553 UTP + 0.409798 L-Valine + 0.000330231 Zinc → 52.2462 ADP + 52.2462 H+ + 52.242 Phosphate + 0.749462 Diphosphate | cytosol | - | - | -
HACD1_2: 3 hydroxyacyl CoA dehydrogenase  acetoacetyl CoA | Acetoacetyl-CoA + H+ + NADH ⇌ NAD+ + S 3 Hydroxybutyryl CoA | cytosol | - | WP_045363296.1 | -
ECOAH1_2: 3 hydroxyacyl CoA dehydratase  3 hydroxybutanoyl CoA | S 3 Hydroxybutyryl CoA ⇌ Crotonoyl-CoA + H2O | cytosol | - | - | -

Genes: WP_026921127.1, WP_026921578.1, WP_045363296.1